Mycolic acid biosynthesis in Amycolatopsis pithecellobii

Class: Lipid metabolism. Proteins placed by automatic annotation (unreviewed entries).

Member: enoyl-[acyl-carrier-protein] reductase (NADH) (EC 1.3.1.9). Genes: fabI (GKO32_22910, A0A6N7Z5C3)
  a 2,3-saturated acyl-[ACP] + NAD(+) = a (2E)-enoyl-[ACP] + NADH + H(+) [RHEA:10240]
